Organism: Candidatus Endomicrobium trichonymphae Rs-D17, genome GCF_000146025.2 (Other_Bacteria); 1 of 7 orthologous groups of one pathway present.

- NfnB, Malonic semialdehyde reductase (COG0778; EC 1.1.1.298): H0I88_RS05480 (WP_015423731.1, 166 aa)
  3-hydroxypropanoate + NADP(+) = 3-oxopropanoate + NADPH + H(+)
Not found in this genome: SsuD (COG2141), PncA (COG1335), RidA (COG0251), YdfG (COG4221), RutF (COG1853), UraA (COG2233)

Pathway or system: Pyrimidine degradation.
